Glycerophospholipid metabolism in Nocardioides antri

Class: Membrane lipid metabolism. Proteins placed by automatic annotation (unreviewed entries).

Member: glycerol-3-phosphate dehydrogenase [NAD(P)(+)] (EC 1.1.1.94); glycerol-3-phosphate dehydrogenase (NAD(+)) (EC 1.1.1.8). Genes: gpsA (F0U47_15600, A0A5B1M0P8)
  sn-glycerol 3-phosphate + NAD(+) = dihydroxyacetone phosphate + NADH + H(+) [RHEA:11092]
  sn-glycerol 3-phosphate + NADP(+) = dihydroxyacetone phosphate + NADPH + H(+) [RHEA:11096]
